IMP biosynthesis via de novo pathway in Tenderia electrophaga (SeqCode)

Class: Purine metabolism. Proteins placed by automatic annotation (unreviewed entries).

Sub-pathway: IMP from 5-formamido-1-(5-phospho-D-ribosyl)imidazole-4-carboxamide
Step 1 of 1: IMP cyclohydrolase (EC 3.5.4.10); phosphoribosylaminoimidazolecarboxamide formyltransferase (EC 2.1.2.3). Genes: purH (Tel_02590, A0A0S2TAG1)
  IMP + H2O = 5-formamido-1-(5-phospho-D-ribosyl)imidazole-4-carboxamide [RHEA:18445]
  (6R)-10-formyltetrahydrofolate + 5-amino-1-(5-phospho-beta-D-ribosyl)imidazole-4-carboxamide = 5-formamido-1-(5-phospho-D-ribosyl)imidazole-4-carboxamide + (6S)-5,6,7,8-tetrahydrofolate [RHEA:22192]

Sub-pathway: N(1)-(5-phospho-D-ribosyl)glycinamide from 5-phospho-alpha-D-ribose 1-diphosphate
Step 1 of 2: amidophosphoribosyltransferase (EC 2.4.2.14). Genes: purF (Tel_13340, A0A0S2TFZ8)
  5-phospho-beta-D-ribosylamine + L-glutamate + diphosphate = 5-phospho-alpha-D-ribose 1-diphosphate + L-glutamine + H2O [RHEA:14905]
Step 2 of 2: phosphoribosylamine--glycine ligase (EC 6.3.4.13). Genes: purD (Tel_02815, A0A0S2TAK3)
  5-phospho-beta-D-ribosylamine + glycine + ATP = N(1)-(5-phospho-beta-D-ribosyl)glycinamide + ADP + phosphate + H(+) [RHEA:17453]

Sub-pathway: N(2)-formyl-N(1)-(5-phospho-D-ribosyl)glycinamide from N(1)-(5-phospho-D-ribosyl)glycinamide (10-formyl THF route)
Step 1 of 1: phosphoribosylglycinamide formyltransferase 1 (EC 2.1.2.2). Genes: purN (Tel_04710, A0A0S2TBG3)
  N(1)-(5-phospho-beta-D-ribosyl)glycinamide + (6R)-10-formyltetrahydrofolate = N(2)-formyl-N(1)-(5-phospho-beta-D-ribosyl)glycinamide + (6S)-5,6,7,8-tetrahydrofolate + H(+) [RHEA:15053]

Sub-pathway: N(2)-formyl-N(1)-(5-phospho-D-ribosyl)glycinamide from N(1)-(5-phospho-D-ribosyl)glycinamide (formate route)
Step 1 of 1: phosphoribosylglycinamide formyltransferase 2 (EC 6.3.1.21). Genes: purT (Tel_02015, A0A0S2THQ5)
  N(1)-(5-phospho-beta-D-ribosyl)glycinamide + formate + ATP = N(2)-formyl-N(1)-(5-phospho-beta-D-ribosyl)glycinamide + ADP + phosphate + H(+) [RHEA:24829]

Sub-pathway: 5-amino-1-(5-phospho-D-ribosyl)imidazole from N(2)-formyl-N(1)-(5-phospho-D-ribosyl)glycinamide
Step 1 of 2: phosphoribosylformylglycinamidine synthase (EC 6.3.5.3). Genes: purL (Tel_04245, A0A0S2TBD1)
  N(2)-formyl-N(1)-(5-phospho-beta-D-ribosyl)glycinamide + L-glutamine + ATP + H2O = 2-formamido-N(1)-(5-O-phospho-beta-D-ribosyl)acetamidine + L-glutamate + ADP + phosphate + H(+) [RHEA:17129]
Step 2 of 2: phosphoribosylformylglycinamidine cyclo-ligase (EC 6.3.3.1). Genes: purM (Tel_04715, A0A0S2TBH5)
  2-formamido-N(1)-(5-O-phospho-beta-D-ribosyl)acetamidine + ATP = 5-amino-1-(5-phospho-beta-D-ribosyl)imidazole + ADP + phosphate + H(+) [RHEA:23032]

Sub-pathway: 5-amino-1-(5-phospho-D-ribosyl)imidazole-4-carboxylate from 5-amino-1-(5-phospho-D-ribosyl)imidazole (N5-CAIR route)
Step 1 of 2: 5-(carboxyamino)imidazole ribonucleotide synthase (EC 6.3.4.18). Genes: purK (Tel_02190, A0A0S2TA63)
  5-amino-1-(5-phospho-beta-D-ribosyl)imidazole + hydrogencarbonate + ATP = 5-carboxyamino-1-(5-phospho-D-ribosyl)imidazole + ADP + phosphate + 2 H(+) [RHEA:19317]
Step 2 of 2: 5-(carboxyamino)imidazole ribonucleotide mutase (EC 5.4.99.18). Genes: purE (Tel_02185, A0A0S2TA79)
  5-carboxyamino-1-(5-phospho-D-ribosyl)imidazole + H(+) = 5-amino-1-(5-phospho-D-ribosyl)imidazole-4-carboxylate [RHEA:13193]

Sub-pathway: 5-amino-1-(5-phospho-D-ribosyl)imidazole-4-carboxamide from 5-amino-1-(5-phospho-D-ribosyl)imidazole-4-carboxylate
Step 1 of 2: phosphoribosylaminoimidazolesuccinocarboxamide synthase (EC 6.3.2.6). Genes: purC (Tel_04210, A0A0S2TB78)
  5-amino-1-(5-phospho-D-ribosyl)imidazole-4-carboxylate + L-aspartate + ATP = (2S)-2-[5-amino-1-(5-phospho-beta-D-ribosyl)imidazole-4-carboxamido]succinate + ADP + phosphate + 2 H(+) [RHEA:22628]
Step 2 of 2: adenylosuccinate lyase (EC 4.3.2.2). Genes: Tel_10200 (A0A0S2TI63)
  (2S)-2-[5-amino-1-(5-phospho-beta-D-ribosyl)imidazole-4-carboxamido]succinate = 5-amino-1-(5-phospho-beta-D-ribosyl)imidazole-4-carboxamide + fumarate [RHEA:23920]
  N(6)-(1,2-dicarboxyethyl)-AMP = fumarate + AMP [RHEA:16853]
